Organism: Chenopodium quinoa
Source: MapMan bin assignment (MapMan store resource 546)

Component Pex5 (3):
aur62017764-ra, aur62043123-ra, aur62017765-ra

Component Pex7 (3):
aur62015144-ra, aur62017603-ra, aur62034161-ra

MapMan bin: Protein translocation > peroxisome > importomer translocation system > cargo-receptor system
Identifier: 23.4.1.1
Parent bin: Protein translocation > peroxisome > importomer translocation system
Child terms with annotated genes: Protein translocation > peroxisome > importomer translocation system > cargo-receptor system > component Pex5 (3); Protein translocation > peroxisome > importomer translocation system > cargo-receptor system > component Pex7 (3)
